Fatty Acid Degradation in Halobacillus sp. BAB-2008
Subsystem of Halobacillus_sp_CORRECTED (javiersolerasanchez/TFG_MicrobialCommunity), a genome-scale metabolic model of Halobacillus sp. BAB-2008. It holds 4 reactions and 14 genes.
The model file names no subsystems; reactions are grouped by the subsystem or pathway that their identifiers have in BiGG, VMH, KEGG or MetaCyc, so a group may be only a fragment of its pathway.

1. (S)-3-Hydroxybutanoyl-CoA hydro-lyase, EC 4.2.1.-, 4.2.1.17, 4.2.1.55
   (S)-3-Hydroxybutyryl-CoA <=> H2O + Crotonyl-CoA  (cytosol_0)
   Genes: fig|1246484.3.peg.1267 or fig|1246484.3.peg.1514 or fig|1246484.3.peg.3410 or fig|1246484.3.peg.326 or fig|1246484.3.peg.2665

2. Butanoyl-CoA:oxygen 2-oxidoreductase, EC 1.3.3.6, 1.3.8.1, 1.3.99.-
   Crotonyl-CoA + FADH2 <=> FAD + Butyryl-CoA  (cytosol_0)
   Genes: fig|1246484.3.peg.2922

3. Acetyl-CoA:acetyl-CoA C-acetyltransferase, EC 2.3.1.9
   2 Acetyl-CoA <=> CoA + Acetoacetyl-CoA  (cytosol_0)
   Genes: fig|1246484.3.peg.2664 or fig|1246484.3.peg.1765 or fig|1246484.3.peg.3282 or fig|1246484.3.peg.4042 or fig|1246484.3.peg.2652 or fig|1246484.3.peg.4043

4. (S)-3-Hydroxybutanoyl-CoA:NAD+ oxidoreductase, EC 1.1.1.211, 1.1.1.35
   NAD + (S)-3-Hydroxybutyryl-CoA <=> NADH + H+ + Acetoacetyl-CoA  (cytosol_0)
   Genes: (fig|1246484.3.peg.331 or fig|1246484.3.peg.1766) and fig|1246484.3.peg.1766

Genes: fig|1246484.3.peg.1267, fig|1246484.3.peg.1514, fig|1246484.3.peg.3410, fig|1246484.3.peg.326, fig|1246484.3.peg.2665, fig|1246484.3.peg.2664, fig|1246484.3.peg.1765, fig|1246484.3.peg.3282, fig|1246484.3.peg.4042, fig|1246484.3.peg.2652, fig|1246484.3.peg.4043, fig|1246484.3.peg.331, fig|1246484.3.peg.1766, fig|1246484.3.peg.2922